MapMan bin: Redox homeostasis > glutathione-based redox regulation > glutathione degradation > gamma-glutamyl cyclotransferase
Species: Zostera marina
Database: MapMan bin assignment (PLAZA 5.0)
Identifier: 10.3.2.1
Parent bin: Redox homeostasis > glutathione-based redox regulation > glutathione degradation

Genes assigned to this bin (5):
- Zosma01g00530
- Zosma03g09180
- Zosma04g18370
- Zosma06g16750
- Zosma07g04550
